MapMan bin: RNA biosynthesis > transcriptional regulation > B3  transcription factor superfamily
Species: Actinidia chinensis
Database: MapMan bin assignment (PLAZA 5.0)
Identifier: 15.5.5
Parent bin: RNA biosynthesis > transcriptional regulation
Child terms with annotated genes: RNA biosynthesis > transcriptional regulation > B3  transcription factor superfamily > transcription factor (ARF) (36); RNA biosynthesis > transcriptional regulation > B3  transcription factor superfamily > transcription factor (REM) (23); RNA biosynthesis > transcriptional regulation > B3  transcription factor superfamily > transcription factor (RAV/NGATHA) (6); RNA biosynthesis > transcriptional regulation > B3  transcription factor superfamily > transcription factor (LAV-VAL) (9); RNA biosynthesis > transcriptional regulation > B3  transcription factor superfamily > transcription factor (LAV-ABI3) (3)

RNA biosynthesis > transcriptional regulation > B3  transcription factor superfamily > transcription factor (ARF) (36):
Actinidia00152, Actinidia02481, Actinidia02584, Actinidia03494, Actinidia05252, Actinidia06767, Actinidia07142, Actinidia07609, Actinidia08905, Actinidia13439, Actinidia15406, Actinidia16967, Actinidia17132, Actinidia18310, Actinidia19528, Actinidia19673, Actinidia21080, Actinidia22745, Actinidia22870, Actinidia24086, Actinidia24107, Actinidia24857, Actinidia28113, Actinidia28768, Actinidia29434,
Actinidia30246, Actinidia31877, Actinidia32346, Actinidia33671, Actinidia35701, Actinidia36839, Actinidia38286, Actinidia38522, Actinidia39486, Actinidia39592, Actinidia39633

RNA biosynthesis > transcriptional regulation > B3  transcription factor superfamily > transcription factor (REM) (23):
- Actinidia23830
- Actinidia31709
- Actinidia20408
- Actinidia12967
- Actinidia36499
- Actinidia00449
- Actinidia12055
- Actinidia29867
- Actinidia27953
- Actinidia17866
- Actinidia17862
- Actinidia12970
- Actinidia22588
- Actinidia27928
- Actinidia09441
- Actinidia06436
- Actinidia15278
- Actinidia38035
- Actinidia23080
- Actinidia27929
- Actinidia38054
- Actinidia00478
- Actinidia12959

RNA biosynthesis > transcriptional regulation > B3  transcription factor superfamily > transcription factor (RAV/NGATHA) (6):
- Actinidia03284
- Actinidia38388
- Actinidia05395
- Actinidia14855
- Actinidia31257
- Actinidia16620

RNA biosynthesis > transcriptional regulation > B3  transcription factor superfamily > transcription factor (LAV-VAL) (9):
Actinidia20790, Actinidia24063, Actinidia05582, Actinidia23838, Actinidia11806, Actinidia34495, Actinidia01933, Actinidia23164, Actinidia32566

RNA biosynthesis > transcriptional regulation > B3  transcription factor superfamily > transcription factor (LAV-ABI3) (3):
Actinidia09501 Actinidia19560 Actinidia23745
